Organism: Solanum tuberosum
Source: MapMan bin assignment (PLAZA 5.0)

Genes assigned to this bin (1):
- LOC102601170 (50S ribosomal protein L20)

MapMan bin: Protein biosynthesis > organelle machinery > mitochondrial ribosome > large ribosomal subunit proteome > component mtRPL20
Identifier: 17.7.1.1.19
Parent bin: Protein biosynthesis > organelle machinery > mitochondrial ribosome > large ribosomal subunit proteome
